L-ascorbate biosynthesis in Streptomyces marincola

Class: Cofactor biosynthesis. Proteins placed by automatic annotation (unreviewed entries).

Other members. Genes: CAG99_02870 (A0A1W7CT88)
